Trehalose biosynthesis in Erythrobacter sanguineus

Class: Glycan biosynthesis. Proteins placed by automatic annotation (unreviewed entries).

Member: trehalose-phosphatase (EC 3.1.3.12). Genes: SAMN02745193_01838 (A0A1M7SJ64)
  alpha,alpha-trehalose 6-phosphate + H2O = alpha,alpha-trehalose + phosphate [RHEA:23420]
